Monobactam biosynthesis - Litorivicinus lipolyticus
KEGG pathway llp00261
Organism: Litorivicinus lipolyticus (Prokaryotes > Bacteria > other Gammaproteobacteria > Litorivicinus)
Projected from a reference pathway through KEGG orthologs, so not all of it need apply to this organism.
Class: Metabolism > Biosynthesis of other secondary metabolites

[Reactions]
  L-Aspartate => 4-Phospho-L-aspartate. ATP + L-Aspartate <=> ADP + 4-Phospho-L-aspartate (R00480, EC 2.7.2.4). Catalysed by aspartate kinase: GH975_08875.
  Pyruvate + L-Aspartate 4-semialdehyde => (2S,4S)-4-Hydroxy-2,3,4,5-tetrahydrodipicolinate. L-Aspartate 4-semialdehyde + Pyruvate <=> (2S,4S)-4-Hydroxy-2,3,4,5-tetrahydrodipicolinate + H2O (R10147, EC 4.3.3.7). Catalysed by 4-hydroxy-tetrahydrodipicolinate synthase: GH975_05230.
  (2S,4S)-4-Hydroxy-2,3,4,5-tetrahydrodipicolinate => 2,3,4,5-Tetrahydrodipicolinate. 2,3,4,5-Tetrahydrodipicolinate + NAD+ + H2O <=> (2S,4S)-4-Hydroxy-2,3,4,5-tetrahydrodipicolinate + NADH + H+ (R04198, EC 1.17.1.8). Catalysed by 4-hydroxy-tetrahydrodipicolinate reductase: dapB (GH975_01920).
  (2S,4S)-4-Hydroxy-2,3,4,5-tetrahydrodipicolinate => 2,3,4,5-Tetrahydrodipicolinate. 2,3,4,5-Tetrahydrodipicolinate + NADP+ + H2O <=> (2S,4S)-4-Hydroxy-2,3,4,5-tetrahydrodipicolinate + NADPH + H+ (R04199, EC 1.17.1.8). Catalysed by 4-hydroxy-tetrahydrodipicolinate reductase: dapB.

[Other genes on the map]
  asd (GH975_03775): aspartate-semialdehyde dehydrogenase [K00133; EC 1.2.1.11]
